Organism: Thiocystis violascens DSM 198. Proteins placed by automatic annotation (unreviewed entries).

Sub-pathway: L-glutamate 5-semialdehyde from L-glutamate
Step 1 of 2: glutamate 5-kinase (EC 2.7.2.11). Genes: proB (Thivi_2542, I3YBW2)
  L-glutamate + ATP = L-glutamyl 5-phosphate + ADP [RHEA:14877]
Step 2 of 2: glutamate-5-semialdehyde dehydrogenase (EC 1.2.1.41). Genes: proA (Thivi_0983, I3Y7Q0)
  L-glutamate 5-semialdehyde + phosphate + NADP(+) = L-glutamyl 5-phosphate + NADPH + H(+) [RHEA:19541]

Sub-pathway: L-proline from L-glutamate 5-semialdehyde
Step 1 of 1: pyrroline-5-carboxylate reductase (EC 1.5.1.2). Genes: proC (Thivi_3330, I3YDY5)
  L-proline + NAD(+) = (S)-1-pyrroline-5-carboxylate + NADH + 2 H(+) [RHEA:14105]
  L-proline + NADP(+) = (S)-1-pyrroline-5-carboxylate + NADPH + 2 H(+) [RHEA:14109]

Pathway: L-proline biosynthesis (amino-acid biosynthesis) in Thiocystis violascens DSM 198.
